Clusters of the STRING functional association network
Organism: Hungatella hathewayi

Mixed, incl. Cellulase (glycosyl hydrolase family 5), and Fibronectin type III-like domain: yicI_1, CUN79502.1, bglB_1, CUO42545.1, CUO42748.1, bglA_2, ydhF_2, CUP05567.1, CUP15304.1, CUP15330.1, bglX_3, bglA5_2
Cellulase (glycosyl hydrolase family 5), and Glycosyl hydrolase 36 superfamily, catalytic domain: CUN79502.1, CUO42545.1, CUO42748.1, CUP05567.1, CUP15304.1, CUP15330.1
Mixed, incl. 5-methylthioadenosine deaminase activity, and DeoC/FbaB/LacD aldolase: rbsK_2, guaD1, CUO12266.1, nox, deoC_3
Mixed, incl. Regulation of carbohydrate metabolic process, and Phosphotransferase system, HPr serine phosphorylation site: CUO72804.1, CUO72824.1, hprK, CUO72921.1, whiA, ptsH_5
Mixed, incl. Glycerone kinase activity, and Fructose-bisphosphate aldolase class-II: fbaA_1, dhaL_1, dhaK_1, CUN62016.1, ycjP_14, ugpA_11, ypdA_5, CUN62154.1, fbaA_2, CUO74720.1, dhaK_2, dhaL_2, sorC, CUO74812.1, ybaL
Mixed, incl. Glycerone kinase activity, and Fructose-bisphosphate aldolase class-II: fbaA_1, dhaL_1, dhaK_1, CUN62016.1, ycjP_14, ugpA_11
Glycerone kinase activity, and Fructose-bisphosphate aldolase class-II: fbaA_2, CUO74720.1, dhaK_2, dhaL_2, sorC
Mixed, incl. Pentose and glucuronate interconversions, and Monosaccharide catabolic process: fucI, fucK_1, fucA_1, fucU, CUN75011.1, CUN75044.1, CUN75103.1, CUN75136.1, hcaT_1, mlc_1, yhdN_2, CUN75455.1, fba_1, iolC_1, CUN75579.1, lipB, CUN75671.1, CUN75701.1, CUN75736.1, rhaD, rhaA, rhaM, rhaB, adaA_4, rsgI, sigK_2, fieF, truA_2, CUO08368.1, deoC_2, bdhA_1, xylB_1, CUO08606.1, adh_1, ulaF_2, fucA_2, fucK_2, CUO31005.1, mtnB, glcR_2, xylB1, CUO31115.1, araD, CUO31166.1, CUO32593.1, CUO32622.1, xylB_2, glpK2, araA, xylB_3, ulaF_3, araR, CUP08240.1, ulaE_2, CUP50177.1
Mixed, incl. Pentose and glucuronate interconversions, and Monosaccharide catabolic process: fucI, fucK_1, fucA_1, fucU, rhaD, rhaA, rhaM, rhaB, adaA_4, rsgI, sigK_2, fieF, truA_2, CUO08368.1, deoC_2, bdhA_1, xylB_1, CUO08606.1, adh_1, ulaF_2, fucA_2, fucK_2, CUO31005.1, mtnB, glcR_2, xylB1, CUO31115.1, araD, CUO31166.1, CUO32593.1, CUO32622.1, xylB_2, glpK2, araA, xylB_3, ulaF_3, araR, CUP08240.1, ulaE_2, CUP50177.1
Mixed, incl. Monosaccharide catabolic process, and FGGY family of carbohydrate kinases, C-terminal domain: fucI, fucK_1, fucA_1, fucU, rhaD, rhaA, rhaM, rhaB, adaA_4, ulaF_2, fucA_2, fucK_2, CUO31005.1, mtnB, glcR_2, xylB1, CUO31115.1, araD, CUO31166.1, CUO32593.1, CUO32622.1, xylB_2, glpK2, araA, xylB_3, ulaF_3, araR, CUP08240.1, ulaE_2, CUP50177.1
Mixed, incl. Rhamnose metabolic process, and L-fucose isomerase, N-terminal/central domain superfamily: fucI, fucK_1, fucA_1, fucU, rhaD, rhaA, rhaM, rhaB, adaA_4, ulaF_2, CUO32593.1, CUO32622.1, xylB_2, glpK2, araA, xylB_3, ulaF_3, araR, CUP08240.1, ulaE_2, CUP50177.1
Mixed, incl. L-ribulose-phosphate 4-epimerase activity, and L-arabinose isomerase: ulaF_2, glpK2, araA, xylB_3, ulaF_3, araR, CUP08240.1, ulaE_2
Rhamnose metabolism: rhaD, rhaA, rhaM, rhaB, adaA_4
Mixed, incl. DeoR C terminal sensor domain, and Class II Aldolase and Adducin N-terminal domain: glcR_2, xylB1, CUO31115.1, araD, CUO31166.1
Mixed, incl. VanZ-like, and Pseudouridine synthase I, TruA: rsgI, sigK_2, fieF, truA_2, CUO08368.1, deoC_2, bdhA_1, xylB_1, CUO08606.1, adh_1
Mixed, incl. VanZ-like, and Pseudouridine synthase I, TruA: rsgI, sigK_2, fieF, truA_2, CUO08368.1
Mixed, incl. 1-butanol metabolic process, and DeoC/LacD family aldolase: deoC_2, bdhA_1, xylB_1, CUO08606.1, adh_1
tRNA aminoacylation for protein translation: topA, serS, pheT, pheS, thrS_2, argS, valS, glnS, proS, leuS_1, leuS_2, tyrS, hisS, aspS, trpS2, ileS, asnS_1, gatC, gatA_1, gatB, gatA_2, metG_2, lysS, proS1, asnS_2, gltX
Mixed, incl. L-fucose isomerase, C-terminal, and methylmalonyl-CoA epimerase activity: CUN75103.1, CUN75136.1, hcaT_1, mlc_1, yhdN_2, CUN75455.1, fba_1, iolC_1, CUN75579.1, lipB, CUN75671.1, CUN75701.1, CUN75736.1
Mixed, incl. methylmalonyl-CoA epimerase activity, and Alpha/beta hydrolase fold-3: CUN75455.1, fba_1, iolC_1, CUN75579.1, lipB
tRNA aminoacylation for protein translation: serS, pheT, pheS, thrS_2, argS, valS, glnS, proS, leuS_2, tyrS, trpS2, ileS, metG_2, lysS, proS1, gltX
Mixed, incl. Major facilitator superfamily associated domain, and LytTR DNA-binding domain: CUN75103.1, CUN75136.1, hcaT_1, mlc_1, yhdN_2
Periplasmic binding protein-like domain, and Periplasmic binding protein domain: purR_2, purR_3, degA_1, CUN79081.1, licT_2, cytR_2, degA_3, ccpA_1, cytR_3, ccpA_2, degA_4, ccpA_3, rbsR_1, araR2, ascG, galR, ccpA_4, purR_6, purR_7, gntR_2, CUO56185.1, CUO56212.1, ccpA_5, degA_6, degA_7, cytR_4, degA_8, rbsR_2, rbsR_3, ccpA_6, rbsR_4, purR_8, degA_9, degA_10, ccpB, cytR_5, ccpA_8, degA_11, cytR_7, ccpA_9, ycdX_3, CUP45197.1, dus_3, CUP45252.1, degA_12, purR3
Periplasmic binding protein-like domain, and Periplasmic binding protein domain: purR_2, purR_3, degA_1, cytR_2, degA_3, ccpA_1, cytR_3, ccpA_2, degA_4, ccpA_3, rbsR_1, araR2, ascG, galR, ccpA_4, purR_6, purR_7, gntR_2, CUO56185.1, CUO56212.1, ccpA_5, degA_6, degA_7, cytR_4, degA_8, rbsR_2, rbsR_3, ccpA_6, rbsR_4, purR_8, degA_9, degA_10, ccpB, cytR_5, ccpA_8, degA_11, cytR_7, ccpA_9, purR3
Periplasmic binding protein-like domain, and Periplasmic binding protein domain: purR_2, purR_3, degA_1, cytR_2, degA_3, ccpA_1, cytR_3, ccpA_2, degA_4, ccpA_3, rbsR_1, araR2, ascG, galR, ccpA_4, purR_6, purR_7, gntR_2, degA_7, cytR_4, rbsR_2, rbsR_3, ccpA_6, rbsR_4, purR_8, degA_9, degA_10, ccpB, cytR_5, ccpA_8, degA_11, cytR_7, ccpA_9, purR3
Periplasmic binding protein-like domain: purR_2, degA_1, cytR_2, ccpA_1, ccpA_2, degA_4, ccpA_3, rbsR_1, galR, ccpA_4, purR_6, gntR_2, degA_7, cytR_4, rbsR_2, rbsR_3, purR_8, degA_9, degA_10, ccpB, cytR_5, ccpA_8, degA_11, ccpA_9
Periplasmic binding protein-like domain: purR_2, degA_1, cytR_2, ccpA_1, ccpA_2, degA_4, ccpA_3, rbsR_1, ccpA_4, gntR_2, cytR_4, rbsR_2, purR_8, degA_9, degA_10, cytR_5, ccpA_8, degA_11, ccpA_9
Periplasmic binding protein-like domain: degA_1, cytR_2, ccpA_1, degA_4, ccpA_4, purR_8, degA_9, degA_10, cytR_5, ccpA_8, degA_11, ccpA_9
tRNA aminoacylation for protein translation: pheT, pheS, argS, valS, leuS_2, tyrS, ileS, metG_2, lysS, proS1, gltX
Bacterial regulatory proteins, lacI family, and Helix_turn _helix lactose operon repressor: cytR_2, ccpA_1, cytR_5, ccpA_8, degA_11, ccpA_9
Periplasmic binding protein-like domain: degA_1, degA_4, ccpA_4, purR_8, degA_9, degA_10
Aminoacyl-tRNA synthetase, class I, conserved site, and prolyl-tRNA aminoacylation: argS, ileS, lysS, proS1, gltX
Helix_turn _helix lactose operon repressor: galR, purR_6, degA_7, rbsR_3, ccpB
Transcriptional regulator LacI/GalR-like, sensor domain: cytR_3, araR2, ccpA_6, rbsR_4, cytR_7
Mixed, incl. tRNA-dihydrouridine synthase, and Acetyltransferase (GNAT) domain: ycdX_3, CUP45197.1, dus_3, CUP45252.1, degA_12
Mixed, incl. Periplasmic binding protein domain, and Branched-chain amino acid transport system / permease component: mglB_1, mglA_2, mglC_1, yjfF, ytfT, rbsA_1, ytfQ_1, ytfQ_2, lsrB_1, rbsC_5, rbsC_6, rbsA_2, CUO66577.1, yehU_22, CUO66639.1, mglB_2, mglB_3, mglA_5, mglC_3, mglB_4, lsrB_2, rbsB, mglA_7, rbsC_7, CUP31405.1, guaD_3, xylG_3, CUP32701.1, CUP32722.1, CUP32755.1, proC_2, panE_3
Periplasmic binding protein domain, and Branched-chain amino acid transport system / permease component: mglB_1, mglA_2, mglC_1, yjfF, ytfT, rbsA_1, ytfQ_1, ytfQ_2, lsrB_1, rbsC_5, rbsC_6, rbsA_2, CUO66577.1, yehU_22, CUO66639.1, mglB_2, mglB_3, mglA_5, mglC_3, mglB_4, lsrB_2, rbsB, mglA_7, rbsC_7
Mixed, incl. D-galactose-binding periplasmic protein MglB-like, PBP domain, and Branched-chain amino acid transport system / permease component: mglB_1, mglA_2, mglC_1, yjfF, ytfT, rbsA_1, ytfQ_1, ytfQ_2, lsrB_1, rbsC_5, rbsC_6, rbsA_2, mglB_4
D-galactose-binding periplasmic protein MglB-like, PBP domain, and Branched-chain amino acid transport system / permease component: lsrB_1, rbsC_5, rbsC_6, rbsA_2, mglB_4
Periplasmic binding proteins and sugar binding domain of LacI family, and Branched-chain amino acid transport system / permease component: yjfF, ytfT, rbsA_1, ytfQ_1, ytfQ_2
